UDP-N-acetyl-alpha-D-glucosamine biosynthesis in Mesitornis unicolor

Class: Nucleotide-sugar biosynthesis. Proteins placed by automatic annotation (unreviewed entries).

Sub-pathway: N-acetyl-alpha-D-glucosamine 1-phosphate from alpha-D-glucosamine 6-phosphate (route I)
Step 2 of 2: phosphoacetylglucosamine mutase (EC 5.4.2.3). Genes: N332_13263 (A0A091S9C7)
  N-acetyl-alpha-D-glucosamine 1-phosphate = N-acetyl-D-glucosamine 6-phosphate [RHEA:23804]

Sub-pathway: alpha-D-glucosamine 6-phosphate from D-fructose 6-phosphate
Step 1 of 1: glutamine--fructose-6-phosphate transaminase (isomerizing) (EC 2.6.1.16). Genes: N332_09064 (A0A091RDU7)
  D-fructose 6-phosphate + L-glutamine = D-glucosamine 6-phosphate + L-glutamate [RHEA:13237]
